# Protein homeostasis > ubiquitin-proteasome system > ubiquitin-fold protein conjugation > Cullin-based ubiquitylation complexes

Organism: Brachypodium distachyon
Source: MapMan bin assignment (PLAZA 5.0)

Protein homeostasis > ubiquitin-proteasome system > ubiquitin-fold protein conjugation > Cullin-based ubiquitylation complexes > SKP1-CUL1-FBX (SCF) E3 ubiquitin ligase complexes (67):
LOC100821602, LOC100825090, LOC100830993, LOC100841533, Bradi3g27381, LOC100839829, LOC100843377, LOC100840624, LOC100837351, LOC100830010, LOC100846669, LOC100835299, LOC100840506, LOC100828532, LOC100825770, LOC100834327, LOC100822975, LOC100823902, LOC100830526, LOC100844121, LOC100832674, LOC100828138, LOC100846708, LOC100840225, LOC100846291,
LOC100832438, LOC100845110, LOC100829264, LOC100838430, LOC100822312, LOC100846537, LOC100833356, Bradi1g05325, Bradi1g57260, LOC100845884, LOC100837287, LOC100845935, Bradi1g69201, LOC100834149, LOC100835914, LOC100824990, LOC100834974, LOC100840000, LOC100823864, LOC100835363, LOC100841708, LOC100824498, LOC100837999, LOC100829575, LOC100828985,
LOC100845609, LOC100845615, LOC100821244, LOC100834765, LOC100836838, LOC100837314, LOC100842849, LOC100826905, LOC100842550, LOC100844205, LOC100839213, LOC100844781, LOC100826136, LOC100842317, LOC100838832, LOC100826636, LOC100836666

Protein homeostasis > ubiquitin-proteasome system > ubiquitin-fold protein conjugation > Cullin-based ubiquitylation complexes > CUL3-BTB E3 ubiquitin ligase complexes (34):
LOC100831812, LOC100844808, LOC100828628, LOC100826874, LOC100837173, LOC100836537, LOC106865736, LOC100823533, LOC100828421, LOC100838070, LOC100837201, LOC100826701, LOC100835792, LOC100826012, LOC100825455, LOC100834579, LOC100825149, LOC100845930, LOC100825939, LOC100844319, LOC100823589, LOC100826388, LOC100830848, LOC100825528, Bradi5g23651,
Bradi1g02853, Bradi1g02880, LOC100831661, LOC100826375, LOC100834318, LOC100822479, LOC100842389, LOC100828777, LOC100824020

Protein homeostasis > ubiquitin-proteasome system > ubiquitin-fold protein conjugation > Cullin-based ubiquitylation complexes > CUL4-DDB1 E3 ubiquitin ligase complexes (12):
Bradi2g48657, LOC100822627, LOC100824841, LOC100826348, LOC100827481, LOC100827594, LOC100829926, LOC100834237, LOC100841631, LOC100844544, LOC100845367, LOC100845485

Identifier: 19.2.2.8
Parent bin: Protein homeostasis > ubiquitin-proteasome system > ubiquitin-fold protein conjugation
Child terms with annotated genes: Protein homeostasis > ubiquitin-proteasome system > ubiquitin-fold protein conjugation > Cullin-based ubiquitylation complexes > SKP1-CUL1-FBX (SCF) E3 ubiquitin ligase complexes (67); Protein homeostasis > ubiquitin-proteasome system > ubiquitin-fold protein conjugation > Cullin-based ubiquitylation complexes > CUL3-BTB E3 ubiquitin ligase complexes (34); Protein homeostasis > ubiquitin-proteasome system > ubiquitin-fold protein conjugation > Cullin-based ubiquitylation complexes > CUL4-DDB1 E3 ubiquitin ligase complexes (12)
